Tricarboxylic acid cycle in Pseudomonas saudiphocaensis

Class: Carbohydrate metabolism. Proteins placed by automatic annotation (unreviewed entries).

Sub-pathway: succinate from succinyl-CoA (ligase route)
Step 1 of 1: succinate--CoA ligase (ADP-forming) (EC 6.2.1.5); succinate--CoA ligase (GDP-forming) (EC 6.2.1.4). Genes: sucC (BN1079_00960, A0A078LQT2), sucD (BN1079_00959, A0A078LRD2)
  succinate + ATP + CoA = succinyl-CoA + ADP + phosphate [RHEA:17661]
  GTP + succinate + CoA = succinyl-CoA + GDP + phosphate [RHEA:22120]

Sub-pathway: fumarate from succinate (eukaryal route)
Step 1 of 1: succinate dehydrogenase (EC 1.3.5.1). Genes: sdhA (BN1079_00966, A0A078LQT7)
  a quinone + succinate = fumarate + a quinol [RHEA:40523]

Sub-pathway: (S)-malate from fumarate
Step 1 of 1: fumarate hydratase (EC 4.2.1.2). Genes: fumC-2 (BN1079_00292, A0A078LJW8)
  (S)-malate = fumarate + H2O [RHEA:12460]

Sub-pathway: oxaloacetate from (S)-malate (quinone route)
Step 1 of 1: malate dehydrogenase (quinone) (EC 1.1.5.4). Genes: mqoB (BN1079_03476, A0A078M206)
  (S)-malate + a quinone = a quinol + oxaloacetate [RHEA:46012]

Sub-pathway: isocitrate from oxaloacetate
Step 1 of 2: citrate synthase (unknown stereospecificity) (EC 2.3.3.16); citrate (Si)-synthase (EC 2.3.3.1). Genes: gltA (BN1079_00969, A0A078LM75)
  oxaloacetate + acetyl-CoA + H2O = citrate + CoA + H(+) [RHEA:16845]
Step 1 of 2: citrate synthase (unknown stereospecificity) (EC 2.3.3.16); citrate (Si)-synthase (EC 2.3.3.1); 2-methylcitrate synthase (EC 2.3.3.5). Genes: prpC (BN1079_00911, A0A078LUQ3)
  oxaloacetate + acetyl-CoA + H2O = citrate + CoA + H(+) [RHEA:16845]
  propanoyl-CoA + oxaloacetate + H2O = (2S,3S)-2-methylcitrate + CoA + H(+) [RHEA:23780]
Step 2 of 2: aconitate hydratase (EC 4.2.1.3); 2-methylisocitrate dehydratase (EC 4.2.1.99). Genes: acnB (BN1079_00900, A0A078LQN4), acnA (BN1079_01184, A0A078LS09)
  citrate = D-threo-isocitrate [RHEA:10336]
  (2S,3R)-3-hydroxybutane-1,2,3-tricarboxylate = 2-methyl-cis-aconitate + H2O [RHEA:17941]

Not placed at a step:
Other members. Genes: sdhD (BN1079_00967, A0A078LUW3)
